# Starch and sucrose metabolism - Leptopilina heterotoma
KEGG pathway lht00500
Organism: Leptopilina heterotoma (Eukaryotes > Animals > Insects > Hymenoptera)
Projected from a reference pathway through KEGG orthologs, so not all of it need apply to this organism.
Only part of this genome's gene assignments is listed here.
Class: Metabolism > Carbohydrate metabolism

## Glycogen degradation, glycogen => glucose-6P (module M00855, complete in this genome)
1) Starch => D-Glucose 1-phosphate. Starch + Orthophosphate <=> Amylose + D-Glucose 1-phosphate (R02111, EC 2.4.1.1). Catalysed by glycogen phosphorylase: Glyp (122504214); glycogen debranching enzyme: 122499250.
2) D-Glucose 1-phosphate <=> D-Glucose 6-phosphate (R08639, EC 5.4.2.2). Catalysed by phosphoglucomutase: Pgm1 (122509518).

## Glycogen biosynthesis, glucose-1P => glycogen/starch (module M00854, partly present)
1) D-Glucose 1-phosphate => UDP-glucose. UTP + D-Glucose 1-phosphate <=> Diphosphate + UDP-glucose (R00289, EC 2.7.7.9). Catalysed by UTP--glucose-1-phosphate uridylyltransferase: UGP (122505652).
2) UDP-glucose => Amylose. UDP-glucose + Amylose <=> UDP + Amylose (R00292, EC 2.4.1.11). Catalysed by glycogen synthase: GlyS (122499237).
3) From the substrate of step 1: D-Glucose 1-phosphate => ADP-glucose. Reaction R00948.
4) ADP-glucose => Amylose. Reaction R02421.
5) Amylose <=> Starch (R02110, EC 2.4.1.18). Catalysed by 1,4-alpha-glucan branching enzyme: AGBE (122509039).

## Further reactions
* D-Glucose => D-Glucose 6-phosphate. ATP + D-Glucose <=> ADP + D-Glucose 6-phosphate (R00299, EC 2.7.1.1). Catalysed by hexokinase: 122506537, Hex-A (122507762).
* alpha,alpha-Trehalose => D-Glucose. alpha,alpha-Trehalose + H2O <=> 2 D-Glucose (R00010, EC 3.2.1.28). Catalysed by alpha,alpha-trehalase: 122504753, 122509421.
* D-Glucose 6-phosphate <=> D-Fructose 6-phosphate (R00771, EC 5.3.1.9). Catalysed by glucose-6-phosphate isomerase: Pgi (122509262).
* UDP-glucose + D-Glucose 6-phosphate => alpha,alpha'-Trehalose 6-phosphate. UDP-glucose + alpha-D-Glucose 6-phosphate <=> UDP + alpha,alpha'-Trehalose 6-phosphate (R02737, EC 2.4.1.15). Catalysed by trehalose 6-phosphate synthase/phosphatase: Tps1 (122500233).
* alpha,alpha'-Trehalose 6-phosphate => alpha,alpha-Trehalose. alpha,alpha'-Trehalose 6-phosphate + H2O <=> alpha,alpha-Trehalose + Orthophosphate (R02778, EC 3.1.3.12). Catalysed by trehalose 6-phosphate synthase/phosphatase: Tps1.
* Cellulose => Cellodextrin. Cellulose + H2O <=> Cellulose + Cellodextrin (R11307, EC 3.2.1.4). Catalysed by endoglucanase: 122513071.
* Cellodextrin <=> Cellobiose (R11308, EC 3.2.1.4). Catalysed by endoglucanase: 122513071.
* Starch <=> Dextrin + Maltose (R02112, EC 3.2.1.1). Catalysed by alpha-amylase: 122501326, 122510635.
* Maltose => D-Glucose. Maltose + H2O <=> 2 D-Glucose (R00028, EC 3.2.1.20). Catalysed by alpha-glucosidase: 122503628, 122509503, 122509504, 122509505, 122511956; lysosomal alpha-glucosidase: 122500598, 122500599.
* Maltodextrin => Maltose. Maltodextrin + H2O <=> Maltose (R11262, EC 3.2.1.1). Catalysed by alpha-amylase: 122501326, 122510635.
* Sucrose => D-Glucose + D-Fructose. Sucrose + H2O <=> D-Fructose + D-Glucose (R00801, EC 3.2.1.20). Catalysed by alpha-glucosidase: 122503628, 122509503, 122509504, 122509505, 122511956; lysosomal alpha-glucosidase: 122500598, 122500599.
* D-Fructose => D-Fructose 6-phosphate. ATP + D-Fructose <=> ADP + D-Fructose 6-phosphate (R00760, EC 2.7.1.1). Catalysed by hexokinase: 122506537, Hex-A.

## Other genes on the map
* Pgm2a (122505481): phosphoglucomutase-2 isoform X1 [K15779; EC 5.4.2.2, 5.4.2.7]

## Modules complete in this genome
* Glycogen degradation, glycogen => glucose-6P (M00855)
